Malonyl-CoA biosynthesis in Pantoea cypripedii

Class: Lipid metabolism. Proteins placed by automatic annotation (unreviewed entries).

Sub-pathway: malonyl-CoA from acetyl-CoA
Step 1 of 1: biotin carboxylase (EC 6.3.4.14). Genes: HA50_18460 (A0A1X1EZ17)
  N(6)-biotinyl-L-lysyl-[protein] + hydrogencarbonate + ATP = N(6)-carboxybiotinyl-L-lysyl-[protein] + ADP + phosphate + H(+) [RHEA:13501]
Step 1 of 1: acetyl-CoA carboxytransferase (EC 2.1.3.15). Genes: accA (HA50_03925, A0A1X1ERB6), accD (HA50_13540, A0A1X1EW96)
  N(6)-carboxybiotinyl-L-lysyl-[protein] + acetyl-CoA = N(6)-biotinyl-L-lysyl-[protein] + malonyl-CoA [RHEA:54728]
